Organism: Sphingobium chlorophenolicum L-1. Proteins placed by automatic annotation (unreviewed entries).

Member: 3-deoxy-8-phosphooctulonate synthase (EC 2.5.1.55). Genes: kdsA (Sphch_2011, F6EVC7)
  D-arabinose 5-phosphate + phosphoenolpyruvate + H2O = 3-deoxy-alpha-D-manno-2-octulosonate-8-phosphate + phosphate [RHEA:14053]

Pathway: lipopolysaccharide biosynthesis (bacterial outer membrane biogenesis) in Sphingobium chlorophenolicum L-1.
